MapMan bin: Vesicle trafficking > post-Golgi trafficking > vesicle tethering > RAB-GTPase activation
Species: Eragrostis curvula
Database: MapMan bin assignment (PLAZA 5.0)
Identifier: 22.3.4.2
Parent bin: Vesicle trafficking > post-Golgi trafficking > vesicle tethering
Child terms with annotated genes: Vesicle trafficking > post-Golgi trafficking > vesicle tethering > RAB-GTPase activation > RAB-GTPase-activating protein (RAB-GAP) (26)

Vesicle trafficking > post-Golgi trafficking > vesicle tethering > RAB-GTPase activation > RAB-GTPase-activating protein (RAB-GAP) (26):
EJB05_07084, EJB05_12194, EJB05_18020, EJB05_18676, EJB05_19269, EJB05_19721, EJB05_20271, EJB05_23702, EJB05_27962, EJB05_32861, EJB05_35905, EJB05_37314, EJB05_41837, EJB05_42248, EJB05_42557, EJB05_42577, EJB05_47802, EJB05_47822, EJB05_48176, EJB05_48233, EJB05_49260, EJB05_49774, EJB05_49786, EJB05_52129, EJB05_53069,
EJB05_53862
